shisonin biosynthesis

Organism: Solanum lycopersicum
Source: LycoCyc Gramene table (computationally predicted pathway/genome database)

Identifier: PWY-5284
Pathway class: Anthocyanin Biosynthesis
Expected taxonomic range: Magnoliopsida
Expected taxonomic range: Magnoliopsida
References: PMID 10066805, 11130659, 11809447, 12590125, 10845463, 12578391

Summary (from the reference record of this pathway):
General background: Acetylated anthocyanins have been identified in a wide variety of flowering plants contributing to the coloration of flowers [PMID 10066805] [PMID 10845463], UV protection and defense [PMID 11130659]. It has been found that anthocyanins exposed to UV irradiation are quite stable in neutral aqueous solutions supporting their biological role in blooming tissues under solar radiation. However, a change in pH or a decreasing number of molecular associations (e.g. acylation) causes the isomerization of the usually predominant E-isomers into their Z-configured counterparts which may affect their further conversion in the pathway. The color-stabilizing effect of acetylated anthocyanins has been investigated with regard to their possible usage as food colorants. Moreover, in dye-sensitized solar cells shisonin has been used as a coating pigment that contributes to light energy harvesting. Shisonin (this pathway), a mono-malonylated anthocyanin, has been found in high amounts in Labiatae. Together with the bi-malonylated anthocyanin salvianin (salvianin biosynthesis) shisonin constitutes a major flower pigment in that genus [PMID 11809447]. Both anthocyanins occur predominantly in different species, i.e. shisonin in Perilla [PMID 12590125] and salvianin in Salvia and share key enzymatic steps of their respective biosyntheses comprising glucosylation and aromatic and aliphatic acylation. About the pathway: Cyanidin 3-O-β-D-glucoside represents the starting compound that is 5-O-glucosylated [PMID 10066805] to yield cyanidin-3,5-diglucoside. The formation of shisonin, the precursor for the aliphatic acylation with malonyl-CoA to form malonylshisonin is carried out via 3-aromatic acylation with p-coumaric acid [PMID 10845463]. The exact biosynthetic route towards shisonin is still a matter of debate and the succession of 5-O-glucosylation and 3-O-acylation remains to be demonstrated. However, it has been experimentally verified that the involved enzymes, i.e. anthocyanin 5-O-glucosidase and anthocyanidin 3-aromatic acyltransferase, accept the various intermediates in both branches [PMID 10066805] Both enzymes, the 3-aromatic acyltransferase and the anthocyanin-5-O-glucoside-6'''-O-malonyltransferase [PMID 12578391] that produces malonylshisonin express high affinities towards both pelargonidin (salvianin biosynthesis) and cyanidin (shisonin biosynthesis) derived anthocyanidin intermediates forming the corresponding aromatic and aliphatic acylated compounds. Interestingly, metabolic profiling of two chemo-varietal forms of Perilla, a green and a red form, revealed that only the red form accumulates malonylshisonin. The occurrence of other primary and secondary metabolites had not been influenced indicating that specific genes encoding anthocyanin biosynthesis and regulatory proteins such as Myb and bHLH transcribtion factors account for the difference in anthocyanin production between those two anthocyanin-chemotypes of Perilla [PMID 12590125].

Reactions in order:
1. (E)-4-coumaroyl-CoA + cyanidin-3-O-β-D-glucoside => cyanidin 3-(p-coumaroyl)-glucoside + coenzyme A (EC 2.3.1.215; RXN-8204)
   no enzyme is linked to this step in the database
2. UDP-α-D-glucose + cyanidin 3-(p-coumaroyl)-glucoside => shisonin + UDP (EC 2.4.1; RXN-8205)
   enzyme: anthocyanin 5-O-glucosyltransferase, encoded by SGN-U565076, SGN-U604780, SGN-U565074, SGN-U602557, SGN-U578221
   enzyme: Anthocyanin 5-O-glucosyltransferase, encoded by SGN-U585346, SGN-U569348
3. cyanidin-3-O-β-D-glucoside + UDP-α-D-glucose => cyanidin 3,5-di-O-β-D-glucoside + UDP (EC 2.4.1.298; RXN-8169)
   enzyme: anthocyanin 5-O-glucosyltransferase, encoded by SGN-U565076, SGN-U604780, SGN-U565074, SGN-U602557, SGN-U578221
   enzyme: Anthocyanin 5-O-glucosyltransferase, encoded by SGN-U585346, SGN-U569348
4. (E)-4-coumaroyl-CoA + cyanidin 3,5-di-O-β-D-glucoside => shisonin + coenzyme A (EC 2.3.1; RXN-8170)
   no enzyme is linked to this step in the database
5. shisonin + malonyl-CoA => malonylshisonin + coenzyme A (EC 2.3.1.172; RXN-8171)
   no enzyme is linked to this step in the database
   follows step 2

Genes (7): SGN-U565076, SGN-U585346, SGN-U604780, SGN-U565074, SGN-U602557, SGN-U569348, SGN-U578221
